# Ribosome - Pseudocolwellia antarctica HL-MZ7
KEGG pathway panv03010
Organism: Pseudocolwellia antarctica HL-MZ7 (Prokaryotes > Bacteria > other Gammaproteobacteria > Alteromonadales)
Genes are placed on KEGG's reference pathway by orthology. The organism may not use every step.
Only part of this genome's gene assignments is listed here.
Class: Genetic Information Processing > Translation

Genes:
rplK (ACPUVN_14700): large subunit ribosomal protein L11 [K02867]
rplX (ACPUVN_14580): large subunit ribosomal protein L24 [K02895]
rpmB (ACPUVN_17380): large subunit ribosomal protein L28 [K02902]
rpmG (ACPUVN_17385): large subunit ribosomal protein L33 [K02913]
